EMBL GEMs Deinococcus puniceus DY1: Nitrogen metabolism
Organism: Deinococcus puniceus DY1
6 reactions and 3 genes.
The model file names no subsystems; reactions are grouped by the subsystem or pathway that their identifiers have in BiGG, VMH, KEGG or MetaCyc, so a group may be only a fragment of its pathway.

reaction | equation | compartment | EC | gene rule | PMID
AGMDA: Agmatine deaminase | Agmatine + H2O => H+ + Ammonium + N-Carbamoylputrescine | cytosol | 3.5.3.12 | WP_064015745.1 | -
CBPAH: N-carbamoylputrescine amidohydrolase | 2 H+ + 2 H2O + N-Carbamoylputrescine => Bicarbonate + Ammonium + Putrescine | cytosol | - | - | -
GLYCL_2: GLYCL 2 | CO2 + 5,10-Methylenetetrahydrofolate + Nicotinamide adenine dinucleotide - reduced + Ammonium => Glycine + Nicotinamide adenine dinucleotide + 5,6,7,8-Tetrahydrofolate | cytosol | 2.1.2.10 | WP_064015587.1 | -
H2CO3D: Carboxylic acid dissociation | CO2 + H2O <=> Carbonic acid | cytosol | - | WP_064015761.1 | -
NTRIR3pp: Nitrite Reductase (Ubiquinole-8, periplasm) | 3 Ubiquinol-8 [cytosol] + 2 H+ [periplasm] + Nitrite [periplasm] => 3 Ubiquinone-8 [cytosol] + 2 H2O [periplasm] + Ammonium [periplasm] | several | - | - | -
NTRIR4pp: Nitrite Reductase (Menaquinole-8, periplasm) | 3 Menaquinol 8 [cytosol] + 2 H+ [periplasm] + Nitrite [periplasm] => 3 Menaquinone 8 [cytosol] + 2 H2O [periplasm] + Ammonium [periplasm] | several | - | - | -